Lipid IV(A) biosynthesis in Burkholderia lata

Class: Glycolipid biosynthesis. Proteins placed by automatic annotation (unreviewed entries).

Sub-pathway: lipid IV(A) from (3R)-3-hydroxytetradecanoyl-[acyl-carrier-protein] and UDP-N-acetyl-alpha-D-glucosamine
Step 2 of 6: UDP-3-O-acyl-N-acetylglucosamine deacetylase (EC 3.5.1.108). Genes: lpxC (Bcep18194_A3874, Q39J93)
  a UDP-3-O-[(3R)-3-hydroxyacyl]-N-acetyl-alpha-D-glucosamine + H2O = a UDP-3-O-[(3R)-3-hydroxyacyl]-alpha-D-glucosamine + acetate [RHEA:67816]
Step 4 of 6: UDP-2,3-diacylglucosamine diphosphatase (EC 3.6.1.54). Genes: lpxH (Bcep18194_A5388, Q39EY4)
  UDP-2-N,3-O-bis[(3R)-3-hydroxytetradecanoyl]-alpha-D-glucosamine + H2O = 2-N,3-O-bis[(3R)-3-hydroxytetradecanoyl]-alpha-D-glucosaminyl 1-phosphate + UMP + 2 H(+) [RHEA:25213]
